MapMan bin: RNA biosynthesis > transcriptional regulation > MYB  transcription factor superfamily > transcription factor (MYB)
Species: Lupinus albus
Database: MapMan bin assignment (PLAZA 5.0)
Identifier: 15.5.2.1
Parent bin: RNA biosynthesis > transcriptional regulation > MYB  transcription factor superfamily

Genes assigned to this bin (194):
Lalb_Chr05g0221421, Lalb_Chr03g0029101, Lalb_Chr19g0138091, Lalb_Chr13g0297751, Lalb_Chr04g0262071, Lalb_Chr03g0042251, Lalb_Chr09g0320131, Lalb_Chr10g0103301, Lalb_Chr10g0097161, Lalb_Chr25g0284311, Lalb_Chr24g0394851, Lalb_Chr23g0270561, Lalb_Chr21g0317301, Lalb_Chr02g0147231, Lalb_Chr10g0105181, Lalb_Chr15g0082811, Lalb_Chr08g0235751, Lalb_Chr21g0312031, Lalb_Chr03g0026861, Lalb_Chr19g0131931, Lalb_Chr19g0139171, Lalb_Chr14g0372721, Lalb_Chr18g0050061, Lalb_Chr07g0182941, Lalb_Chr25g0284771,
Lalb_Chr02g0147461, Lalb_Chr06g0175621, Lalb_Chr22g0358441, Lalb_Chr01g0003391, Lalb_Chr01g0018671, Lalb_Chr14g0362431, Lalb_Chr15g0077791, Lalb_Chr23g0272751, Lalb_Chr21g0311821, Lalb_Chr22g0349561, Lalb_Chr14g0364931, Lalb_Chr24g0402651, Lalb_Chr16g0381221, Lalb_Chr21g0305011, Lalb_Chr08g0237741, Lalb_Chr05g0224541, Lalb_Chr15g0077861, Lalb_Chr06g0161101, Lalb_Chr10g0100691, Lalb_Chr05g0214621, Lalb_Chr21g0318621, Lalb_Chr03g0037211, Lalb_Chr06g0175241, Lalb_Chr12g0201851, Lalb_Chr03g0029061,
Lalb_Chr03g0032571, Lalb_Chr01g0017101, Lalb_Chr23g0269491, Lalb_Chr16g0377051, Lalb_Chr21g0308851, Lalb_Chr15g0078341, Lalb_Chr03g0038161, Lalb_Chr06g0175361, Lalb_Chr13g0291321, Lalb_Chr02g0160431, Lalb_Chr05g0220311, Lalb_Chr01g0007551, Lalb_Chr06g0166401, Lalb_Chr23g0266931, Lalb_Chr01g0009301, Lalb_Chr03g0033841, Lalb_Chr06g0161111, Lalb_Chr04g0263451, Lalb_Chr02g0141011, Lalb_Chr20g0122341, Lalb_Chr03g0032791, Lalb_Chr15g0084931, Lalb_Chr02g0150731, Lalb_Chr18g0050421, Lalb_Chr07g0180271,
Lalb_Chr23g0267681, Lalb_Chr18g0046801, Lalb_Chr02g0141001, Lalb_Chr15g0089051, Lalb_Chr16g0390251, Lalb_Chr01g0009451, Lalb_Chr21g0318801, Lalb_Chr14g0374481, Lalb_Chr11g0065421, Lalb_Chr09g0321121, Lalb_Chr03g0027641, Lalb_Chr13g0300361, Lalb_Chr02g0150111, Lalb_Chr11g0061241, Lalb_Chr12g0199231, Lalb_Chr12g0201631, Lalb_Chr03g0029071, Lalb_Chr24g0396461, Lalb_Chr22g0355871, Lalb_Chr17g0346111, Lalb_Chr10g0098091, Lalb_Chr13g0303261, Lalb_Chr23g0271281, Lalb_Chr14g0365001, Lalb_Chr12g0200751,
Lalb_Chr09g0328491, Lalb_Chr22g0351891, Lalb_Chr09g0329241, Lalb_Chr09g0331071, Lalb_Chr02g0159231, Lalb_Chr14g0367941, Lalb_Chr24g0394251, Lalb_Chr18g0058511, Lalb_Chr03g0036921, Lalb_Chr05g0222451, Lalb_Chr24g0401201, Lalb_Chr08g0238341, Lalb_Chr17g0346841, Lalb_Chr02g0146701, Lalb_Chr20g0108051, Lalb_Chr11g0066341, Lalb_Chr17g0342781, Lalb_Chr02g0159391, Lalb_Chr21g0317621, Lalb_Chr05g0213451, Lalb_Chr06g0167241, Lalb_Chr14g0372111, Lalb_Chr19g0124951, Lalb_Chr03g0025111, Lalb_Chr20g0110021,
Lalb_Chr05g0215881, Lalb_Chr01g0001831, Lalb_Chr02g0149071, Lalb_Chr04g0251291, Lalb_Chr02g0146281, Lalb_Chr21g0318631, Lalb_Chr04g0263461, Lalb_Chr02g0157491, Lalb_Chr01g0005461, Lalb_Chr23g0273261, Lalb_Chr06g0166011, Lalb_Chr16g0385751, Lalb_Chr06g0168891, Lalb_Chr15g0081341, Lalb_Chr09g0323401, Lalb_Chr12g0196851, Lalb_Chr19g0133381, Lalb_Chr07g0182171, Lalb_Chr23g0267321, Lalb_Chr06g0167141, Lalb_Chr10g0104331, Lalb_Chr05g0223481, Lalb_Chr03g0034061, Lalb_Chr01g0022811, Lalb_Chr20g0115271,
Lalb_Chr04g0256811, Lalb_Chr20g0108581, Lalb_Chr04g0256211, Lalb_Chr19g0130881, Lalb_Chr21g0312531, Lalb_Chr06g0175891, Lalb_Chr19g0125311, Lalb_Chr19g0137001, Lalb_Chr02g0146961, Lalb_Chr07g0178041, Lalb_Chr11g0064381, Lalb_Chr21g0319551, Lalb_Chr16g0379011, Lalb_Chr14g0366551, Lalb_Chr08g0236061, Lalb_Chr08g0245681, Lalb_Chr04g0261471, Lalb_Chr06g0174151, Lalb_Chr19g0132831, Lalb_Chr02g0159191, Lalb_Chr08g0235621, Lalb_Chr20g0120981, Lalb_Chr21g0309691, Lalb_Chr03g0031621, Lalb_Chr09g0327251,
Lalb_Chr11g0062501, Lalb_Chr12g0202741, Lalb_Chr18g0053461, Lalb_Chr08g0242061, Lalb_Chr17g0346561, Lalb_Chr19g0125321, Lalb_Chr13g0297681, Lalb_Chr16g0385761, Lalb_Chr06g0174441, Lalb_Chr02g0159451, Lalb_Chr21g0318651, Lalb_Chr14g0368401, Lalb_Chr21g0309991, Lalb_Chr06g0166791, Lalb_Chr09g0324481, Lalb_Chr09g0329201, Lalb_Chr24g0393231, Lalb_Chr17g0340501, Lalb_Chr09g0323771
